Organism: Sphaerisporangium krabiense. Proteins placed by automatic annotation (unreviewed entries).

Sub-pathway: L-glutamate 5-semialdehyde from L-glutamate
Step 1 of 2: glutamate 5-kinase (EC 2.7.2.11). Genes: proB (BJ981_005747, A0A7W8ZAB7)
  L-glutamate + ATP = L-glutamyl 5-phosphate + ADP [RHEA:14877]
Step 2 of 2: glutamate-5-semialdehyde dehydrogenase (EC 1.2.1.41). Genes: proA (BJ981_005748, A0A7W8Z9I4)
  L-glutamate 5-semialdehyde + phosphate + NADP(+) = L-glutamyl 5-phosphate + NADPH + H(+) [RHEA:19541]

Sub-pathway: L-proline from L-glutamate 5-semialdehyde
Step 1 of 1: pyrroline-5-carboxylate reductase (EC 1.5.1.2). Genes: proC (BJ981_001227, A0A7W8Z1N5)
  L-proline + NADP(+) = (S)-1-pyrroline-5-carboxylate + NADPH + 2 H(+) [RHEA:14109]
  L-proline + NAD(+) = (S)-1-pyrroline-5-carboxylate + NADH + 2 H(+) [RHEA:14105]

Not placed at a step:
Other members. Genes: BJ981_004530 (A0A7W8Z7F1)

Pathway: L-proline biosynthesis (amino-acid biosynthesis) in Sphaerisporangium krabiense.
